Glycogen biosynthesis in Gordonia neofelifaecis NRRL B-59395

Class: Glycan biosynthesis. Proteins placed by automatic annotation (unreviewed entries).

Member: glucose-1-phosphate adenylyltransferase (EC 2.7.7.27). Genes: glgC (SCNU_00900, F1YEQ9)
  alpha-D-glucose 1-phosphate + ATP + H(+) = ADP-alpha-D-glucose + diphosphate [RHEA:12120]
Other members. Genes: glgB (SCNU_18943, F1YPD4)
